One subsystem of AGORA2 Blautia luti ERR1022337, a genome-scale metabolic model of Blautia luti ERR1022337, version 2.01: 29 reactions and 27 genes.

reaction | equation | compartment | EC | gene rule | PMID
CDP-glycerol polyglycerophosphate glycerophosphotransferase | N-Acetyl-beta-D-mannosaminyl-1,4-N-acetyl-D- glucosaminyldiphosphoundecaprenol + 45 CDPglycerol <=> 45 CMP + 45 H+ + Prenol-45n teichoic acid | cytosol | - | - | -
D-alanine-polyphosphoribitol ligase | 45 D-alanine + 45 ATP + Prenol-45n teichoic acid => 45 AMP + 45 H2O + 45 Diphosphate + Prenol-45n teichoic acid-alanine substituted | cytosol | - | - | -
Teichoic acid D-alanine substituted export | Peptidoglycan polymer (n-1 subunits) + Prenol-45n teichoic acid-alanine substituted <=> glycerol teichoic acid (n=45), linked, D-ala substituted + Undecaprenyl phosphate | cytosol | - | ERR1022337.contigs.RAST.CDS.1360 and (ERR1022337.contigs.RAST.CDS.1361 or ERR1022337.contigs.RAST.CDS.167 or ERR1022337.contigs.RAST.CDS.844) | -
UDP-N-acetylglucosamine:undecaprenylphosphate N-acetylglucosamine -1-phosphate transferase | UDP-N-acetyl-alpha-D-glucosamine(2-) + Undecaprenyl phosphate => UMP + Undecaprenyl diphospho N-acetyl-glucosamine | cytosol | 2.7.8.33 | - | -
Minor teichoic acid synthesis (n=30) | H2O + 30 UDP-N-acetyl-D-galactosamine(2-) + 30 UDPglucose <=> minor teichoic acid (acetylgalactosamine glucose phosphate, n=30) + 30 UDP + 30 UMP | cytosol | - | ERR1022337.contigs.RAST.CDS.1380 or ERR1022337.contigs.RAST.CDS.1381 | -
phospho-N-acetylmuramoyl-pentapeptide-transferase (gamma-glutamate) | UDP-N-acetylmuramoyl-L-alanyl-gamma-D-glutamyl-L-lysyl-D-alanyl-D-alanine + Undecaprenyl phosphate => Undecaprenyl-diphospho-N-acetylmuramoyl-L-alanyl-gamma-D-glutamyl-L-lysyl-D-alanyl-D-alanine + UMP | cytosol | 2.7.8.13 | ERR1022337.contigs.RAST.CDS.2778 | -
UDP-N-acetylglucosamine-N-acetylmuramyl-(pentapeptide)pyrophosphoryl-undecaprenol N-acetylglucosamine transferase | Undecaprenyl-diphospho-N-acetylmuramoyl-L-alanyl-gamma-D-glutamyl-L-lysyl-D-alanyl-D-alanine + UDP-N-acetyl-alpha-D-glucosamine(2-) => H+ + Undecaprenyl-diphospho-N-acetylmuramoyl-(N-acetylglucosamine)-L-alanyl-gamma-D-glutamyl-L-lysyl-D-alanyl-D-alanine + UDP | cytosol | 2.4.1.227 | ERR1022337.contigs.RAST.CDS.772 | -
glutamine synthetase (uaaGgla) | ATP + Ammonium + Undecaprenyl-diphospho-N-acetylmuramoyl-(N-acetylglucosamine)-L-alanyl-gamma-D-glutamyl-L-lysyl-D-alanyl-D-alanine => ADP + H+ + phosphate + Undecaprenyl-diphospho-N-acetylmuramoyl-(N-acetylglucosamine)-L-alanyl-D-isoglutaminyl-L-lysyl-D-alanyl-D-alanine | cytosol | 6.3.1.2 | ERR1022337.contigs.RAST.CDS.2630 | -
phospho-N-acetylmuramoyl-pentapeptide-transferase (meso-2,6-diaminopimelate) | Undecaprenyl phosphate + UDP-N-acetylmuramoyl-L-alanyl-D-glutamyl-meso-2,6-diaminopimeloyl-D-alanyl-D-alanine => Undecaprenyl-diphospho-N-acetylmuramoyl-L-alanyl-D-glutamyl-meso-2,6-diaminopimeloyl-D-alanyl-D-alanine + UMP | cytosol | 2.7.8.13 | ERR1022337.contigs.RAST.CDS.2778 | -
UDP-N-acetylglucosamine-N-acetylmuramyl-(pentapeptide)pyrophosphoryl-undecaprenol N-acetylglucosamine transferase | UDP-N-acetyl-alpha-D-glucosamine(2-) + Undecaprenyl-diphospho-N-acetylmuramoyl-L-alanyl-D-glutamyl-meso-2,6-diaminopimeloyl-D-alanyl-D-alanine => H+ + Undecaprenyl-diphospho-N-acetylmuramoyl-(N-acetylglucosamine)-L-ala-D-glu-meso-2,6-diaminopimeloyl-D-ala-D-ala + UDP | cytosol | 2.4.1.227 | ERR1022337.contigs.RAST.CDS.772 | -
glutamine synthetase (uaagmda) | ATP + Ammonium + Undecaprenyl-diphospho-N-acetylmuramoyl-(N-acetylglucosamine)-L-ala-D-glu-meso-2,6-diaminopimeloyl-D-ala-D-ala => ADP + H+ + phosphate + Undecaprenyl-diphospho-N-acetylmuramoyl-(N-acetylglucosamine)-L-alanyl-D-glutaminyl-meso-2,6-diaminopimeloyl-D-alanyl-D-alanine | cytosol | 6.3.1.2 | ERR1022337.contigs.RAST.CDS.2630 | -
Peptidoglycan subunit synthesis | Peptidoglycan polymer (n-1 subunits) + H+ + Undecaprenyl-diphospho-N-acetylmuramoyl-(N-acetylglucosamine)-L-ala-D-glu-meso-2,6-diaminopimeloyl-D-ala-D-ala => Peptidoglycan polymer (n subunits) + CO2 + Undecaprenyl diphosphate | cytosol | - | ERR1022337.contigs.RAST.CDS.2392 | -
undecaprenyl-diphosphatase | H2O + Undecaprenyl diphosphate => H+ + phosphate + Undecaprenyl phosphate | cytosol | 3.6.1.27 | ERR1022337.contigs.RAST.CDS.1142 or ERR1022337.contigs.RAST.CDS.1377 | -
Teichoic acid glucose substituted export | Peptidoglycan polymer (n-1 subunits) + Prenol-45n teichoic acid-glucose substituted <=> glycerol teichoic acid (n=45), linked, glucose substituted + Undecaprenyl phosphate | cytosol | - | (ERR1022337.contigs.RAST.CDS.167 or ERR1022337.contigs.RAST.CDS.1361 or ERR1022337.contigs.RAST.CDS.844) and ERR1022337.contigs.RAST.CDS.1360 | -
Teichoic acid unsubstituted export | Peptidoglycan polymer (n-1 subunits) + Prenol-45n teichoic acid <=> glycerol teichoic acid (n=45), linked, unsubstituted + Undecaprenyl phosphate | cytosol | - | (ERR1022337.contigs.RAST.CDS.844 or ERR1022337.contigs.RAST.CDS.1361 or ERR1022337.contigs.RAST.CDS.167) and ERR1022337.contigs.RAST.CDS.1360 | -
Polyglycerol-phosphate alpha-glucosyltransferase | Prenol-45n teichoic acid + 45 UDPglucose <=> 45 H+ + Prenol-45n teichoic acid-glucose substituted + 45 UDP | cytosol | - | - | -
glucosamine-1-phosphate N-acetyltransferase | Acetyl-CoA + D-Glucosamine 1-phosphate => N-Acetyl-D-glucosamine 1-phosphate + CoA + H+ | cytosol | 2.3.1.157 | unknown gene and ERR1022337.contigs.RAST.CDS.2656 | -
glutamine synthetase (uaaAgld) | ATP + Ammonium + Undecaprenyl-diphospho-N-acetylmuramoyl-(N-acetylglucosamine)-L-alanyl-D-glutamyl-L-lysyl-D-alanyl-D-alanine => ADP + H+ + phosphate + Undecaprenyl-diphospho-N-acetylmuramoyl-(N-acetylglucosamine)-L-alanyl-D-glutaminyl-L-lysyl-D-alanyl-D-alanine | cytosol | 6.3.1.2 | ERR1022337.contigs.RAST.CDS.2630 | -
Hexadecanoyl(palmitoyl)-glycerol-3-phosphate O-acyltransferase | Glycerol 3-phosphate + fa6coa,Iso-C16:0 CoA Isohexadecanoyl-CoA <=> 1-hexadecanoyl-sn-glycerol 3-phosphate + CoA | cytosol | - | ERR1022337.contigs.RAST.CDS.2294 and ERR1022337.contigs.RAST.CDS.2364 | -
phosphoglucosamine mutase | D-Glucosamine 1-phosphate <=> D-Glucosamine 6-phosphate | cytosol | 5.4.2.10 | ERR1022337.contigs.RAST.CDS.2721 or ERR1022337.contigs.RAST.CDS.3078 or ERR1022337.contigs.RAST.CDS.2678 or ERR1022337.contigs.RAST.CDS.1504 | -
Stearoyl-glycerol-3-phosphate O-acyltransferase | Glycerol 3-phosphate + Stearoyl-CoA (n-C18:0CoA) => 1-octadecanoyl-sn-glycerol 3-phosphate + CoA | cytosol | - | ERR1022337.contigs.RAST.CDS.2294 and ERR1022337.contigs.RAST.CDS.2364 | -
Tetradecanoyl-CoA(myristoyl)-glycerol-3-phosphate O-acyltransferase | Glycerol 3-phosphate + Tetradecanoyl-CoA (n-C14:0CoA) <=> 1-tetradecanoyl-sn-glycerol 3-phosphate + CoA | cytosol | - | ERR1022337.contigs.RAST.CDS.2294 and ERR1022337.contigs.RAST.CDS.2364 | -
DTDP-4-Dehydrorhamnose 3, 5-Epimerase | dTDP-4-dehydro-6-deoxy-alpha-D-glucose(2-) => dTDP-4-dehydro-6-deoxy-L-mannose(2-) | cytosol | 5.1.3.13 | ERR1022337.contigs.RAST.CDS.1492 or ERR1022337.contigs.RAST.CDS.1359 | -
UDP-N-acetylenolpyruvoylglucosamine reductase | H+ + NADPH + UDP-N-acetyl-3-O-(1-carboxyvinyl)-D-glucosamine => NADP+ + UDP-N-acetylmuramate | cytosol | 1.1.1.158 | ERR1022337.contigs.RAST.CDS.1495 or ERR1022337.contigs.RAST.CDS.3284 | -
UDP-N-acetylmuramoyl-L-alanine synthetase | L-alanine + ATP + UDP-N-acetylmuramate => ADP + H+ + phosphate + UDP-N-acetylmuramoyl-L-alanine | cytosol | 6.3.2.8 | ERR1022337.contigs.RAST.CDS.754 | -
UDP-N-acetylmuramoyl-L-alanyl-D-glutamate synthetase | ATP + D-Glutamate + UDP-N-acetylmuramoyl-L-alanine => ADP + H+ + phosphate + UDP-N-acetylmuramoyl-L-alanyl-D-glutamate | cytosol | 6.3.2.9 | ERR1022337.contigs.RAST.CDS.2779 | -
UDP-N-acetylmuramoyl-L-alanyl-D-glutamyl-meso-2,6-diaminopimelate synthetase | meso-2,6-Diaminoheptanedioate + ATP + UDP-N-acetylmuramoyl-L-alanyl-D-glutamate => ADP + H+ + phosphate + UDP-N-acetylmuramoyl-L-alanyl-D-gamma-glutamyl-meso-2,6-diaminopimelate | cytosol | 6.3.2.13 | ERR1022337.contigs.RAST.CDS.2755 | -
UDP-N-acetylmuramoyl-L-alanyl-D-glutamyl-meso-2,6-diaminopimeloyl-D-alanyl-D-alanine synthetase | D-Alanyl-D-alanine + ATP + UDP-N-acetylmuramoyl-L-alanyl-D-gamma-glutamyl-meso-2,6-diaminopimelate => ADP + H+ + phosphate + UDP-N-acetylmuramoyl-L-alanyl-D-glutamyl-meso-2,6-diaminopimeloyl-D-alanyl-D-alanine | cytosol | 6.3.2.15 | - | -
Undecaprenyl diphosphate synthase | Farnesyl diphosphate + 8 Isopentenyl diphosphate => 8 Diphosphate + Undecaprenyl diphosphate | cytosol | 2.5.1.31 | ERR1022337.contigs.RAST.CDS.510 | -

Genes: ERR1022337.contigs.RAST.CDS.2656, ERR1022337.contigs.RAST.CDS.2630, ERR1022337.contigs.RAST.CDS.2294, ERR1022337.contigs.RAST.CDS.2364, ERR1022337.contigs.RAST.CDS.2778, ERR1022337.contigs.RAST.CDS.2392, ERR1022337.contigs.RAST.CDS.2721, ERR1022337.contigs.RAST.CDS.3078, ERR1022337.contigs.RAST.CDS.2678, ERR1022337.contigs.RAST.CDS.1504, ERR1022337.contigs.RAST.CDS.1492, ERR1022337.contigs.RAST.CDS.1359, ERR1022337.contigs.RAST.CDS.1380, ERR1022337.contigs.RAST.CDS.1381, ERR1022337.contigs.RAST.CDS.1360, ERR1022337.contigs.RAST.CDS.1361, ERR1022337.contigs.RAST.CDS.167, ERR1022337.contigs.RAST.CDS.844, ERR1022337.contigs.RAST.CDS.2755, ERR1022337.contigs.RAST.CDS.772, ERR1022337.contigs.RAST.CDS.2779, ERR1022337.contigs.RAST.CDS.754, ERR1022337.contigs.RAST.CDS.1495, ERR1022337.contigs.RAST.CDS.3284, ERR1022337.contigs.RAST.CDS.1142, ERR1022337.contigs.RAST.CDS.1377, ERR1022337.contigs.RAST.CDS.510

Subsystem: Cell wall biosynthesis